A KEGG organism pathway
Organism: Aminobacter sp. MSH1 (Prokaryotes > Bacteria > Alphaproteobacteria > Aminobacter)
The steps and any description are KEGG's general ones. This genome's genes are matched to them by orthology.

## Reaction sequence 1 (genes listed for only part of it)
1) Palmitoyl-CoA => trans-Hexadec-2-enoyl-CoA. Palmitoyl-CoA + FAD <=> trans-Hexadec-2-enoyl-CoA + FADH2 (R01279, EC 1.3.8.7, 1.3.8.8). Catalysed by acyl-CoA dehydrogenase: bbsG (CO731_01957), acdA_1 (CO731_02016), acdA_3 (CO731_05564); long-chain-acyl-CoA dehydrogenase: mmgC_3 (CO731_05063).
2) trans-Hexadec-2-enoyl-CoA <=> (S)-3-Hydroxyhexadecanoyl-CoA. (S)-3-Hydroxyhexadecanoyl-CoA <=> trans-Hexadec-2-enoyl-CoA + H2O (R04738, EC 4.2.1.17). Catalysed by enoyl-CoA hydratase: echA8_2 (CO731_05272); 3-hydroxyacyl-CoA dehydrogenase / enoyl-CoA hydratase / 3-hydroxybutyryl-CoA epimerase: fadJ (CO731_05061).
3) (S)-3-Hydroxyhexadecanoyl-CoA <=> 3-Oxopalmitoyl-CoA. (S)-3-Hydroxyhexadecanoyl-CoA + NAD+ <=> 3-Oxopalmitoyl-CoA + NADH + H+ (R04737, EC 1.1.1.35). Catalysed by 3-hydroxyacyl-CoA dehydrogenase / enoyl-CoA hydratase / 3-hydroxybutyryl-CoA epimerase: fadJ; 3-hydroxyacyl-CoA dehydrogenase: fadB_3 (CO731_05567).
4) 3-Oxopalmitoyl-CoA <=> Tetradecanoyl-CoA + Acetyl-CoA. Reaction R03991. No gene is listed for this step.
5) Tetradecanoyl-CoA => trans-Tetradec-2-enoyl-CoA. Tetradecanoyl-CoA + FAD <=> trans-Tetradec-2-enoyl-CoA + FADH2 (R03990, EC 1.3.8.7, 1.3.8.8). Catalysed by acyl-CoA dehydrogenase: bbsG, acdA_1, acdA_3; long-chain-acyl-CoA dehydrogenase: mmgC_3.
6) trans-Tetradec-2-enoyl-CoA <=> (S)-3-Hydroxytetradecanoyl-CoA. (S)-3-Hydroxytetradecanoyl-CoA <=> trans-Tetradec-2-enoyl-CoA + H2O (R04740, EC 4.2.1.17). Catalysed by enoyl-CoA hydratase: echA8_2; 3-hydroxyacyl-CoA dehydrogenase / enoyl-CoA hydratase / 3-hydroxybutyryl-CoA epimerase: fadJ.
7) (S)-3-Hydroxytetradecanoyl-CoA <=> 3-Oxotetradecanoyl-CoA. (S)-3-Hydroxytetradecanoyl-CoA + NAD+ <=> 3-Oxotetradecanoyl-CoA + NADH (R04739, EC 1.1.1.35). Catalysed by 3-hydroxyacyl-CoA dehydrogenase / enoyl-CoA hydratase / 3-hydroxybutyryl-CoA epimerase: fadJ; 3-hydroxyacyl-CoA dehydrogenase: fadB_3.
8) 3-Oxotetradecanoyl-CoA <=> Lauroyl-CoA + Acetyl-CoA. Reaction R03858. No gene is listed for this step.
9) Lauroyl-CoA => 2-trans-Dodecenoyl-CoA. Lauroyl-CoA + FAD <=> 2-trans-Dodecenoyl-CoA + FADH2 (R03857, EC 1.3.8.7, 1.3.8.8). Catalysed by acyl-CoA dehydrogenase: bbsG, acdA_1, acdA_3; long-chain-acyl-CoA dehydrogenase: mmgC_3.
10) 2-trans-Dodecenoyl-CoA <=> (S)-3-Hydroxydodecanoyl-CoA. (S)-3-Hydroxydodecanoyl-CoA <=> 2-trans-Dodecenoyl-CoA + H2O (R04170, EC 4.2.1.17). Catalysed by enoyl-CoA hydratase: echA8_2; 3-hydroxyacyl-CoA dehydrogenase / enoyl-CoA hydratase / 3-hydroxybutyryl-CoA epimerase: fadJ.
11) (S)-3-Hydroxydodecanoyl-CoA <=> 3-Oxododecanoyl-CoA. (S)-3-Hydroxydodecanoyl-CoA + NAD+ <=> 3-Oxododecanoyl-CoA + NADH + H+ (R04741, EC 1.1.1.35). Catalysed by 3-hydroxyacyl-CoA dehydrogenase / enoyl-CoA hydratase / 3-hydroxybutyryl-CoA epimerase: fadJ; 3-hydroxyacyl-CoA dehydrogenase: fadB_3.
12) 3-Oxododecanoyl-CoA <=> Decanoyl-CoA + Acetyl-CoA. Reaction R04742. No gene is listed for this step.
13) Decanoyl-CoA => trans-Dec-2-enoyl-CoA. Decanoyl-CoA + FAD <=> trans-Dec-2-enoyl-CoA + FADH2 (R04754, EC 1.3.8.7, 1.3.8.8). Catalysed by acyl-CoA dehydrogenase: bbsG, acdA_1, acdA_3; long-chain-acyl-CoA dehydrogenase: mmgC_3.
14) trans-Dec-2-enoyl-CoA <=> (S)-Hydroxydecanoyl-CoA. (S)-Hydroxydecanoyl-CoA <=> trans-Dec-2-enoyl-CoA + H2O (R04744, EC 4.2.1.17). Catalysed by enoyl-CoA hydratase: echA8_2; 3-hydroxyacyl-CoA dehydrogenase / enoyl-CoA hydratase / 3-hydroxybutyryl-CoA epimerase: fadJ.
15) (S)-Hydroxydecanoyl-CoA <=> 3-Oxodecanoyl-CoA. (S)-Hydroxydecanoyl-CoA + NAD+ <=> 3-Oxodecanoyl-CoA + NADH + H+ (R04743, EC 1.1.1.35). Catalysed by 3-hydroxyacyl-CoA dehydrogenase: fadB_3.
16) 3-Oxodecanoyl-CoA <=> Octanoyl-CoA + Acetyl-CoA. Reaction R03778. No gene is listed for this step.
17) Octanoyl-CoA => trans-Oct-2-enoyl-CoA. Octanoyl-CoA + FAD <=> trans-Oct-2-enoyl-CoA + FADH2 (R03777, EC 1.3.8.7, 1.3.8.8). Catalysed by acyl-CoA dehydrogenase: bbsG, acdA_1, acdA_3; long-chain-acyl-CoA dehydrogenase: mmgC_3.
18) trans-Oct-2-enoyl-CoA <=> (S)-3-Hydroxyoctanoyl-CoA. (S)-3-Hydroxyoctanoyl-CoA <=> trans-Oct-2-enoyl-CoA + H2O (R04746, EC 4.2.1.17). Catalysed by enoyl-CoA hydratase: echA8_2; 3-hydroxyacyl-CoA dehydrogenase / enoyl-CoA hydratase / 3-hydroxybutyryl-CoA epimerase: fadJ.
19) (S)-3-Hydroxyoctanoyl-CoA <=> 3-Oxooctanoyl-CoA. (S)-3-Hydroxyoctanoyl-CoA + NAD+ <=> 3-Oxooctanoyl-CoA + NADH + H+ (R04745, EC 1.1.1.35). Catalysed by 3-hydroxyacyl-CoA dehydrogenase / enoyl-CoA hydratase / 3-hydroxybutyryl-CoA epimerase: fadJ; 3-hydroxyacyl-CoA dehydrogenase: fadB_3.
20) 3-Oxooctanoyl-CoA <=> Hexanoyl-CoA + Acetyl-CoA. Reaction R04747. No gene is listed for this step.
21) Hexanoyl-CoA => trans-Hex-2-enoyl-CoA. Hexanoyl-CoA + FAD <=> trans-Hex-2-enoyl-CoA + FADH2 (R04751, EC 1.3.8.7, 1.3.8.8). Catalysed by acyl-CoA dehydrogenase: bbsG, acdA_1, acdA_3; long-chain-acyl-CoA dehydrogenase: mmgC_3.
22) trans-Hex-2-enoyl-CoA <=> (S)-Hydroxyhexanoyl-CoA. (S)-Hydroxyhexanoyl-CoA <=> trans-Hex-2-enoyl-CoA + H2O (R04749, EC 4.2.1.17). Catalysed by enoyl-CoA hydratase: echA8_2; 3-hydroxyacyl-CoA dehydrogenase / enoyl-CoA hydratase / 3-hydroxybutyryl-CoA epimerase: fadJ.
23) (S)-Hydroxyhexanoyl-CoA <=> 3-Oxohexanoyl-CoA. (S)-Hydroxyhexanoyl-CoA + NAD+ <=> 3-Oxohexanoyl-CoA + NADH + H+ (R04748, EC 1.1.1.35). Catalysed by 3-hydroxyacyl-CoA dehydrogenase / enoyl-CoA hydratase / 3-hydroxybutyryl-CoA epimerase: fadJ; 3-hydroxyacyl-CoA dehydrogenase: fadB_3.
24) 3-Oxohexanoyl-CoA <=> Butanoyl-CoA + Acetyl-CoA. Acetyl-CoA + Butanoyl-CoA <=> CoA + 3-Oxohexanoyl-CoA (R01177, EC 2.3.1.9). Catalysed by acetyl-CoA C-acetyltransferase: phbA (CO731_01323), fadI (CO731_01773), CO731_04441, fadA (CO731_05062).
25) Butanoyl-CoA => Crotonoyl-CoA. Butanoyl-CoA + FAD <=> FADH2 + Crotonoyl-CoA (R01175, EC 1.3.8.7). Catalysed by acyl-CoA dehydrogenase: bbsG, acdA_1, acdA_3.
26) Crotonoyl-CoA <=> (S)-3-Hydroxybutanoyl-CoA. (S)-3-Hydroxybutanoyl-CoA <=> Crotonoyl-CoA + H2O (R03026, EC 4.2.1.17). Catalysed by enoyl-CoA hydratase: echA8_2; 3-hydroxyacyl-CoA dehydrogenase / enoyl-CoA hydratase / 3-hydroxybutyryl-CoA epimerase: fadJ.
27) (S)-3-Hydroxybutanoyl-CoA <=> Acetoacetyl-CoA. (S)-3-Hydroxybutanoyl-CoA + NAD+ <=> Acetoacetyl-CoA + NADH + H+ (R01975, EC 1.1.1.35). Catalysed by 3-hydroxyacyl-CoA dehydrogenase / enoyl-CoA hydratase / 3-hydroxybutyryl-CoA epimerase: fadJ; 3-hydroxyacyl-CoA dehydrogenase: fadB_3.
28) Acetoacetyl-CoA <=> Acetyl-CoA. 2 Acetyl-CoA <=> CoA + Acetoacetyl-CoA (R00238, EC 2.3.1.9). Catalysed by acetyl-CoA C-acetyltransferase: phbA, fadI, CO731_04441, fadA.

## Further reactions
  Hexadecanoic acid <=> Palmitoyl-CoA. ATP + Hexadecanoic acid + CoA <=> AMP + Palmitoyl-CoA + Diphosphate (R01280, EC 6.2.1.3). Catalysed by long-chain-fatty-acid---CoA ligase: CO731_00605, lcfB_2 (CO731_04039), fadD_2 (CO731_05143).
  (S)-3-Hydroxybutanoyl-CoA <=> (R)-3-Hydroxybutanoyl-CoA (R03276, EC 5.1.2.3). Catalysed by 3-hydroxyacyl-CoA dehydrogenase / enoyl-CoA hydratase / 3-hydroxybutyryl-CoA epimerase: fadJ.
  Acyl-carrier protein + Long-chain fatty acid <=> Long-chain acyl-[acyl-carrier protein]. ATP + Long-chain fatty acid + Acyl-carrier protein <=> AMP + Diphosphate + Long-chain acyl-[acyl-carrier protein] (R01406, EC 6.2.1.20). Catalysed by acyl-[acyl-carrier-protein]-phospholipid O-acyltransferase / long-chain-fatty-acid--[acyl-carrier-protein] ligase: aas_1 (CO731_04229).
  Glutaryl-CoA => Crotonoyl-CoA. Glutaryl-CoA + FAD <=> FADH2 + Crotonoyl-CoA + CO2 (R02487, EC 1.3.8.6). Catalysed by glutaryl-CoA dehydrogenase: acdA_2 (CO731_04098).
  Primary alcohol <=> Aldehyde. Primary alcohol + NAD+ <=> Aldehyde + NADH + H+ (R00623, EC 1.1.1.1). Catalysed by S-(hydroxymethyl)glutathione dehydrogenase / alcohol dehydrogenase: flhA_1 (CO731_01630), flhA_2 (CO731_01952), flhA_4 (CO731_03658); alcohol dehydrogenase, propanol-preferring: CO731_05236.
  Aldehyde <=> Fatty acid. Aldehyde + NAD+ + H2O <=> Fatty acid + NADH + H+ (R00631, EC 1.2.1.3). Catalysed by aldehyde dehydrogenase (NAD+): aldA (CO731_00458), betB_1 (CO731_01161), ald_1 (CO731_02001), betB_3 (CO731_05188).
  Oxidized rubredoxin => Reduced rubredoxin. 2 Reduced rubredoxin + NAD+ + H+ <=> 2 Oxidized rubredoxin + NADH (R02000, EC 1.18.1.3). Catalysed by 3-phenylpropionate/trans-cinnamate dioxygenase ferredoxin reductase component: thcD_1 (CO731_00487), andAa (CO731_02242).

This pathway is Fatty acid degradation - Aminobacter sp. MSH1.
KEGG pathway amih00071
Class: Metabolism > Lipid metabolism

## Modules complete in this genome
  beta-Oxidation, acyl-CoA synthesis (M00086)
